# Nutrient uptake > metal homeostasis > iron > chelation-based strategy uptake > phytosiderophore biosynthesis > nicotianamine synthase

Organism: Digitaria exilis
Source: MapMan bin assignment (PLAZA 5.0)

Genes assigned to this bin (1):
- DexiUA01G0009530

Identifier: 25.4.2.2.1.1
Parent bin: Nutrient uptake > metal homeostasis > iron > chelation-based strategy uptake > phytosiderophore biosynthesis
